# Selenocompound metabolism - Alkalitalea saponilacus
KEGG pathway asx00450
Organism: Alkalitalea saponilacus (Prokaryotes > Bacteria > Bacteroidota > Alkalitalea)
Projected from a reference pathway through KEGG orthologs, so not all of it need apply to this organism.
Only part of this genome's gene assignments is listed here.
Class: Metabolism > Metabolism of other amino acids

Reactions
L-Selenocysteine => L-Alanine + Hydrogen selenide. L-Selenocysteine + Reduced acceptor <=> Hydrogen selenide + L-Alanine + Acceptor (R03599, EC 4.4.1.16). Catalysed by cysteine desulfurase / selenocysteine lyase: CDL62_10280.
Selenate => Adenylyl selenate. ATP + Selenate <=> Diphosphate + Adenylyl selenate (R04929, EC 2.7.7.4). Catalysed by sulfate adenylyltransferase subunit 1: CDL62_13525; sulfate adenylyltransferase subunit 2: CDL62_13520.
L-Selenocystathionine => Selenohomocysteine. L-Selenocystathionine + H2O <=> Selenohomocysteine + Ammonia + Pyruvate (R04941, EC 4.4.1.13). Catalysed by cysteine-S-conjugate beta-lyase: CDL62_17225.
Selenohomocysteine => L-Selenomethionine. Selenohomocysteine + 5-Methyltetrahydropteroyltri-L-glutamate <=> L-Selenomethionine + Tetrahydropteroyltri-L-glutamate (R09365, EC 2.1.1.13). Catalysed by 5-methyltetrahydrofolate--homocysteine methyltransferase: CDL62_06775.
L-Selenomethionine => Methaneselenol. L-Selenomethionine + H2O <=> Methaneselenol + Ammonia + 2-Oxobutanoate (R04770, EC 4.4.1.11). Catalysed by methionine-gamma-lyase: CDL62_11620.
L-Selenomethionine => Selenomethionyl-tRNA(Met). ATP + L-Selenomethionine + tRNA(Met) <=> AMP + Diphosphate + Selenomethionyl-tRNA(Met) (R04773, EC 6.1.1.10). Catalysed by methionyl-tRNA synthetase: CDL62_13590.
Selenite => Hydrogen selenide. Hydrogen selenide + 3 NADP+ + 3 H2O <=> Selenite + 3 NADPH + 5 H+ (R03596, EC 1.8.1.9). Catalysed by thioredoxin reductase (NADPH): trxB (CDL62_13225).
Methylselenic acid => Methaneselenol. 2 NADPH + 2 H+ + Methylselenic acid <=> 2 NADP+ + 2 H2O + Methaneselenol (R09372, EC 1.8.1.9). Catalysed by thioredoxin reductase (NADPH): trxB.
